AGORA2 Veillonella parvula ACS 068 V Sch12: Beta-alanine metabolism
Organism: Veillonella parvula ACS 068 V Sch12
7 reactions and 8 genes.

reaction | equation | compartment | EC | gene rule | PMID
2,3-diaminopropanoate ammonia-lyase | 2,3-diaminopropionate + H2O <=> 2 Ammonium + Pyruvate | cytosol | - | ilvA [WP_004696872.1] | -
N-(D-1-carboxyethyl)-beta-alanine:NAD+ oxidoreductase(beta-alanine-forming) | beta-Alanopine + H2O + NAD+ <=> beta-alanine + H+ + NADH + Pyruvate | cytosol | - | HMPREF9323_RS00175 | -
Aminobutyraldehyde Dehydrogenase | 4-Aminobutanal + H2O + NAD+ => 4-Aminobutanoate + 2 H+ + NADH | cytosol | 1.2.1.-, 1.2.1.19, 1.2.1.3 | CKV63_RS07085 [WP_004696787.1] or (WP_004697069.1 or HMPREF9323_RS02140) | -
4-Aminobutyraldehyde:nad[c]+ oxidoreductase | 4-Aminobutanal + H2O + NADP+ <=> 4-Aminobutanoate + 2 H+ + NADPH | cytosol | 1.2.1.3 | CKV63_RS07085 [WP_004696787.1] | -
Aspartate 1-Decarboxylase | L-aspartate + H+ => beta-alanine + CO2 | cytosol | 4.1.1.11, 4.1.1.15 | 768727.3.420.peg | -
beta-Alanyl-CoA cmmonia-lyase | beta-Alanyl-CoA <=> H+ + Ammonium + acryloyl-CoA(4-) | cytosol | - | HMPREF9323_RS03705 or WP_004697518.1 | -
Beta-Aminopropion Aldehyde:NAD+ Oxidoreductase | beta-Aminopropion aldehyde + H2O + NAD+ => beta-alanine + 2 H+ + NADH | cytosol | - | CKV63_RS07085 [WP_004696787.1] | -